L-phenylalanine biosynthesis III (cytosolic, plants)

Organism: Zea mays B73
Source: MaizeGDB_E2P2_B73 E2P2 pathway table (computationally predicted pathway/genome database)

Identifier: PWY-7432
Pathway class: L-phenylalanine Biosynthesis
Evidence in the reference record: computational

Summary (from the reference record of this pathway):
Phenylalanine is one of the three proteinogenic aromatic amino acids produced only in plants and microorganisms which represents a central metabolite to which a major portion (~30%) of the carbon flux from photosynthesis is being directed [PMID 22554242]. Moreover, L-phenylalanine is precursor for a plethora of compounds which have been shown to be involved in plant defense (flavonoids - [PMID 11743081, 22404468]), signaling and protection (isoflavonoids - [PMID 12644640, 20921162]), reproduction (phenylpropanoids and volatiles - [PMID 20035037]) and general plant fitness (e.g. vitamin E - vitamin E biosynthesis (tocopherols); plastoquinone - plastoquinol-9 biosynthesis I; suberin - suberin monomers biosynthesis). The biosynthesis of L-phenylalanine has been known to comprise two major pathways, the pathway in plants via L-arogenate [PMID 20215586, 17726025] and the pathway via 2-oxo-3-phenylpropanoate utilized in microbes [PMID 15753077]. The plant pathway has been claimed to occur exclusively in plastids (reviewed in [PMID 22554242]). However, this all-plastidal paradigm was challenged when a cytosolic aromatic amino acid transaminase (PPY-AT) was detected in Petunia x hybrida which significantly contributed to the cellular L-phenylalanine biosynthesis. The PPY-AT was shown to exhibit an unusual substrate preference for L-tyrosine as amino donor and 2-oxo-3-phenylpropanoate as substrate forming L-phenylalanine and 4-hydroxyphenylpyruvate. Although PPY-AT also could utilize L-glutamate for L-phenylalanine formation the catalytic efficiency was clearly lower. The tyrosine:phenylpyruvate aminotransferase also catalyzed the corresponding reverse reactions with both co-substrates, i.e. 4-hydroxyphenylpyruvate and 2-oxoglutarate, respectively but with considerably less activity. The new cytosolic aromatic amino acid transaminase step was discussed as mediator for the interconnection of L-tyrosine catabolismus and L-phenylalanine anabolismus which will add another level of complexity to L-phenylalanine metabolism in plants [PMID 24270997]. The exactly same forward and reverse reactions were also carried out by a Cucumis melo aromatic amino acid transaminase [PMID 24270997] which had been previously reported to be involved in the formation of L-phenylalanine-derived volatiles in melon [PMID 20065117]. The generated 4-hydroxyphenylpyruvate produced in the forward reaction with 2-oxo-3-phenylpropanoate and L-tyrosine has been proposed to be involved in the formation of homogentisate which in turn for example feeds into vitamin E (tocopherols and tocotrienols) biosynthesis (e.g. vitamin E biosynthesis (tocotrienols)) [PMID 24270997]. The preceding enzymatic step in the pathway converting prephenate to 2-oxo-3-phenylpropanoate catalyzed by prephenyl dehydratase (PDT) remains to be elucidated although the catalytic activity was observed in extracts from Petunia petals [PMID 24270997].

Reaction steps:
1. H+ + prephenate => 3-phenyl-2-oxopropanoate + H2O + CO2 (EC 4.2.1.51; PREPHENATEDEHYDRAT-RXN)
   enzyme: prephenate dehydratase, encoded by Zm00001eb013110, Zm00001eb217510, Zm00001eb220150, Zm00001eb322550, Zm00001eb397170
2. L-phenylalanine + 2-oxoglutarate <=> 3-phenyl-2-oxopropanoate + L-glutamate (EC 2.6.1.57; PHEAMINOTRANS-RXN)
   no enzyme is linked to this step in the database
   follows step 3
3. L-tyrosine + 3-phenyl-2-oxopropanoate <=> 3-(4-hydroxyphenyl)pyruvate + L-phenylalanine (EC 2.6.1.57; RXN-15200)
   no enzyme is linked to this step in the database
   follows step 1
4. 3-(4-hydroxyphenyl)pyruvate + dioxygen => CO2 + homogentisate (EC 1.13.11.27; 4-HYDROXYPHENYLPYRUVATE-DIOXYGENASE-RXN)
   enzyme: 4-hydroxyphenylpyruvate dioxygenase, encoded by Zm00001eb232960, Zm00001eb304950

Genes (7): Zm00001eb013110, Zm00001eb217510, Zm00001eb220150, Zm00001eb322550, Zm00001eb397170, Zm00001eb232960, Zm00001eb304950
